Phenylalanine metabolism - Aerococcus tenax
KEGG pathway atj00360
Organism: Aerococcus tenax (Prokaryotes > Bacteria > Bacilli > Aerococcus)
Projected from a reference pathway through KEGG orthologs, so not all of it need apply to this organism.
Class: Metabolism > Amino acid metabolism

Reactions
  2-(1,2-Epoxy-1,2-dihydrophenyl)acetyl-CoA <=> 2-Oxepin-2(3H)-ylideneacetyl-CoA (R09837, EC 5.3.3.18). Catalysed by 2-(1,2-epoxy-1,2-dihydrophenyl)acetyl-CoA isomerase: DBT50_0002310.
  3-Oxo-5,6-dehydrosuberyl-CoA => 5-Carboxy-2-pentenoyl-CoA. 3-Oxo-5,6-dehydrosuberyl-CoA + CoA <=> 5-Carboxy-2-pentenoyl-CoA + Acetyl-CoA (R09839, EC 2.3.1.223). Catalysed by 2-(1,2-epoxy-1,2-dihydrophenyl)acetyl-CoA isomerase: DBT50_0002310.
  (3S)-3-Hydroxyadipyl-CoA => 3-Oxoadipyl-CoA. (3S)-3-Hydroxyadipyl-CoA + NAD+ <=> 3-Oxoadipyl-CoA + NADH + H+ (R06941, EC 1.1.1.157). Catalysed by 3-hydroxybutyryl-CoA dehydrogenase: DBT50_0002730.
  2-Phenylacetamide => Phenylacetic acid. 2-Phenylacetamide + H2O <=> Phenylacetic acid + Ammonia (R02540, EC 3.5.1.4). Catalysed by amidase: DBT50_007130.
